Organism: Vaccinium macrocarpon
Source: MapMan bin assignment (PLAZA 5.0)

Synthetase (3):
vmacro02086, vmacro02085, vmacro02087

Homocysteine hydrolase (1):
vmacro15568

MapMan bin: Coenzyme metabolism > S-adenosyl methionine (SAM) cycle
Identifier: 7.3
Parent bin: Coenzyme metabolism
Child terms with annotated genes: Coenzyme metabolism > S-adenosyl methionine (SAM) cycle > S-adenosyl methionine synthetase (3); Coenzyme metabolism > S-adenosyl methionine (SAM) cycle > S-adenosyl homocysteine hydrolase (1)
